One subsystem of Gut microbiome atlas model msp_1353, a genome-scale metabolic model of unclassified Clostridium (metagenomic species pangenome msp_1353): 13 reactions.
The model file names no subsystems; reactions are grouped by the subsystem or pathway that their identifiers have in BiGG, VMH, KEGG or MetaCyc, so a group may be only a fragment of its pathway.

reaction | equation | compartment | EC | gene rule | PMID
ATP:D-ribose 5-phosphotransferase | ATP + D-Ribose → ADP + ribose-5-phosphate | cytosol | 2.7.1.15 | - | -
ATP:D-ribose-5-phosphate pyrophosphotransferase | ATP + ribose-5-phosphate → AMP + PRPP | cytosol | 2.7.6.1 | - | -
D-Ribose-5-phosphate ketol-isomerase | ribose-5-phosphate ⇌ D-Ribulose5-phosphate | cytosol | 5.3.1.6 | - | -
D-Ribulose-5-phosphate 3-epimerase | D-Ribulose5-phosphate ⇌ D-Xylulose5-phosphate | cytosol | 5.1.3.1 | - | -
D-arabino-3-Hexulose 6-phosphate formaldehyde-lyase | Formaldehyde + D-Ribulose5-phosphate → D-arabino-6-Phospho-hex-3-ulose | cytosol | 4.1.2.- | - | -
D-Ribose 1,5-phosphomutase | Ribose 1-phosphate ⇌ ribose-5-phosphate | cytosol | 5.4.2.2, 5.4.2.7 | - | -
2-Deoxy-D-ribose-5-phosphate acetaldehyde-lyase | deoxyribose-5-phosphate ⇌ Acetaldehyde + Glyceraldehyde3-phosphate | cytosol | 4.1.2.4 | - | -
Sedoheptulose-7-phosphate:D-glyceraldehyde-3-phosphate | Glyceraldehyde3-phosphate + Sedoheptulose7-phosphate → ribose-5-phosphate + D-Xylulose5-phosphate | cytosol | 2.2.1.1 | - | -
2-dehydro-3-deoxy-D-gluconate-6-phosphate | 2-Keto-3-deoxy-6-phosphogluconate ⇌ Pyruvate + Glyceraldehyde3-phosphate | cytosol | 4.1.2.14 | - | -
ATP:2-dehydro-3-deoxy-D-gluconate 6-phosphotransferase | ATP + 2-keto-3-deoxygluconate → ADP + 2-Keto-3-deoxy-6-phosphogluconate | cytosol | 2.7.1.45 | - | -
6-Phospho-D-glucono-1,5-lactone lactonohydrolase | H2O + 6-phospho-D-glucono-1-5-lactone → H+ + 6-Phospho-D-gluconate | cytosol | 3.1.1.31 | - | -
Deoxyribokinase | ADP + deoxyribose-5-phosphate ⇌ ATP + Thyminose | cytosol | 2.7.1.15 | - | -
glycerate kinase | ATP + Glycerate → ADP + 2-Phospho-D-glycerate | cytosol | 2.7.1.31 | - | -

Subsystem: Pentose phosphate pathway